Organism: Hirondellea gigas. Proteins placed by automatic annotation (unreviewed entries).

Member: glutamate synthase (NADH) (EC 1.4.1.14). Genes: A0A2P2I715, A0A6A7FZ93
  2 L-glutamate + NAD(+) = L-glutamine + 2-oxoglutarate + NADH + H(+) [RHEA:13753]

Pathway: nitrogen metabolism (energy metabolism) in Hirondellea gigas.
